Organism: Salipiger bermudensis HTCC2601. Proteins placed by automatic annotation (unreviewed entries).

Sub-pathway: AMP from IMP
Step 1 of 2: adenylosuccinate synthase (EC 6.3.4.4). Genes: purA (R2601_26736, Q0FHQ6)
  IMP + L-aspartate + GTP = N(6)-(1,2-dicarboxyethyl)-AMP + GDP + phosphate + 2 H(+) [RHEA:15753]
Step 2 of 2: adenylosuccinate lyase (EC 4.3.2.2). Genes: R2601_21997 (Q0FN31)
  (2S)-2-[5-amino-1-(5-phospho-beta-D-ribosyl)imidazole-4-carboxamido]succinate = 5-amino-1-(5-phospho-beta-D-ribosyl)imidazole-4-carboxamide + fumarate [RHEA:23920]
  N(6)-(1,2-dicarboxyethyl)-AMP = fumarate + AMP [RHEA:16853]

Pathway: AMP biosynthesis via de novo pathway (purine metabolism) in Salipiger bermudensis HTCC2601.
